EMBL GEMs Streptoalloteichus hindustanus DSM 44523: Phosphate and sulfur
Organism: Streptoalloteichus hindustanus DSM 44523
7 reactions and 1 gene.
The model file names no subsystems; reactions are grouped by the subsystem or pathway that their identifiers have in BiGG, VMH, KEGG or MetaCyc, so a group may be only a fragment of its pathway.

- O2 + Ethanesulfonate + Flavin mononucleotide reduced => Acetaldehyde + FMN + H+ + H2O + Sulfite in the cytosol. FMN dependent monooxygenase  ethanesulfonate, encoded by WP_073479567.1.
- Methanesulfonate + O2 + Flavin mononucleotide reduced => Formaldehyde + FMN + H+ + H2O + Sulfite in the cytosol. FmnRD dependent monooxygenase  methanesulfonate, encoded by WP_073479567.1.
- O2 + Butanesulfonate + Flavin mononucleotide reduced => Butanal + FMN + H+ + H2O + Sulfite in the cytosol. FMN dependent monooxygenase  butanesulfonate, encoded by WP_073479567.1.
- O2 + Flavin mononucleotide reduced + Hexanesulfonate => FMN + H+ + H2O + Sulfite + Hexanal in the cytosol. FMN dependent monooxygenase  hexanesulfonate, encoded by WP_073479567.1.
- O2 + Taurine + Flavin mononucleotide reduced => FMN + H+ + H2O + Sulfite + Aminoacetaldehyde in the cytosol. FMN dependent monooxygenase  taurine, encoded by WP_073479567.1.
- O2 + Flavin mononucleotide reduced + Sulfoacetate => FMN + Glyoxylate + H+ + H2O + Sulfite in the cytosol. FMN dependent monooxygenase  sulfoacetate, encoded by WP_073479567.1.
- O2 + Flavin mononucleotide reduced + Isethionate => FMN + Glycolaldehyde + H+ + H2O + Sulfite in the cytosol. FMN dependent monooxygenase  isethionate, encoded by WP_073479567.1.